One subsystem of EMBL GEMs Virgibacillus necropolis LMG 19488, a genome-scale metabolic model of Virgibacillus necropolis LMG 19488: 4 reactions and 3 genes.
The model file names no subsystems; reactions are grouped by the subsystem or pathway that their identifiers have in BiGG, VMH, KEGG or MetaCyc, so a group may be only a fragment of its pathway.

reaction | equation | compartment | EC | gene rule | PMID
Adenosine 5'-phosphosulfate reductase; | Adenosine 5'-phosphosulfate + Reduced thioredoxin → AMP + 2 H+ + Sulfite + Oxidized thioredoxin | cytosol | 1.8.4.10 | WP_089533793.1 | -
FMNH2 dependent monooxygenase | Reduced FMN + O2 + Taurine → Aminoacetaldehyde + FMN + H+ + H2O + Sulfite | cytosol | - | WP_089532964.1 | -
Aminoacetaldehyde oxidation | Aminoacetaldehyde + H2O + NAD+ → Glycine + 2 H+ + NADH | cytosol | - | WP_089531552.1 | -
Sulfite reductase (menaquinol) periplasmic | 3 Menaquinol 8 [cytosol] + 2 H+ [periplasm] + Sulfite [periplasm] → 3 Menaquinone 8 [cytosol] + 3 H2O [periplasm] + Hydrogen sulfide [periplasm] | several | - | - | -

Genes: WP_089531552.1, WP_089533793.1, WP_089532964.1

Subsystem: Sulfur metabolism